Organism: Caenorhabditis elegans

Inferred computationally, by protein orthology, from the curated human pathway; names of forms and residue numbers follow that pathway's proteins.

Steps, following the curated links (steps without a link are placed after those that make their inputs):

Step 1. SGCB binds SGCD
Equation: sgcb-1 + sgn-1 → SGCB:SGCD
Location: endoplasmic reticulum membrane
Where:
  SGCB:SGCD = complex of sgcb-1, sgn-1
PMID: 9864373, 14981741, 26709803, 10651799, 8968750
Next: step 2

Step 2. SGCG,SGCZ and SGCA, SGCE bind SGCB:SGCD
Equation: SGCB:SGCD + sgca-1 + sgn-1 → SGCB:SGCD:SGCD,SGCZ:SGCA,SGCE
Location: endoplasmic reticulum membrane
Where:
  SGCB:SGCD:SGCD,SGCZ:SGCA,SGCE = complex of SGCB:SGCD, sgca-1, sgn-1
PMID: 28464259, 9405466, 14981741, 26709803, 12189167
Next: step 3

Step 3. Sarcoglycan complex (SGC) translocates to the Golgi membrane
Equation: SGCB:SGCD:SGCD,SGCZ:SGCA,SGCE [endoplasmic reticulum membrane] → SGCB:SGCD:SGCD,SGCZ:SGCA,SGCE [Golgi membrane]
PMID: 26709803

Step 4. SGC:DAG1:SSPN complex translocates to plasma membrane
Equation: SGC:DAG1:SSPN complex [Golgi membrane] → SGC:DAG1:SSPN complex [plasma membrane]
Where:
  SGC:DAG1:SSPN complex = complex of dgn-1, dgn-1 {O-mannosyl-L-threonine at 423, O-mannosyl-L-threonine at 481, O-mannosyl-L-threonine at 367}, SGCB:SGCD:SGCD,SGCZ:SGCA,SGCE, Ghost homologue of SSPN
PMID: 10862711, 16524571, 28464259, 9224527, 14981741, 26709803, 10441321
Next: step 5

Step 5. Recruitment of dystrophin, dystrobrevin and syntrophin proteins to the DGC
Equation: DTN:SNT complex [plasma membrane] + DMD, UTRN, (DRP2) [cytosol] + SGC:DAG1:SSPN complex [plasma membrane] → DGC [plasma membrane]
Where:
  DTN:SNT complex = complex of SNTA1,B1,B2,G2, DTNA,B
  SNTA1,B1,B2,G2 = any of stn-1, stn-2
  DTNA,B = any of DTNA (dyb-1), DTNB (dyb-1)
  DMD, UTRN, (DRP2) = any of DMD (dys-1), UTRN (dys-1), DRP2 (dys-1)
  DGC = complex of DTN:SNT complex, DMD, UTRN, (DRP2), SGC:DAG1:SSPN complex
PMID: 8798547, 10545507, 28464259, 8845841, 10932245, 8627307, 10767327, 1556129, 11495720, 9412493, 11352924, 7547961, 1319059, 7592992, 8576247, 7925941, 9214383, 7527495, 10662592, 10893187, 8125086, 9356463, 11430802, 11571312, 7844150

Step 6. Autoproteolysis of DAG1 to alpha and beta chains
Equation: dgn-1 [endoplasmic reticulum membrane] → dgn-1 [endoplasmic reticulum lumen] + dgn-1 [endoplasmic reticulum membrane]
Catalysed by: dgn-1 [endoplasmic reticulum membrane], serine-type endopeptidase activity (EC 3.4.21.-)
PMID: 8268918, 15175026, 17905726, 28464259, 24786756, 29068540, 10683445
Next: step 7

Step 7. DAG1(30-653) and DAG1(654-895) translocate to the Golgi
Equation: dgn-1 [endoplasmic reticulum lumen] + dgn-1 [endoplasmic reticulum membrane] → dgn-1 [Golgi membrane] + dgn-1 {O-mannosyl-L-threonine at 423, O-mannosyl-L-threonine at 481, O-mannosyl-L-threonine at 367} [Golgi lumen]
PMID: 15175026, 17905726, 28464259, 19946898, 29068540, 18764929

Step 8. DGC complex binds AGRN and HSPG2
Equation: AGRN, HSPG2 [extracellular region] + DGC complex:laminins:F-actin [plasma membrane] → DGC complex:laminins:F-actin:AGRN,HSPG2 [plasma membrane]
Where:
  AGRN, HSPG2 = any of Homologues of AGRN(30-2068), Homologues of HSPG2(22-4391)
  Homologues of AGRN(30-2068) = any of itx-1, AGRN(30-2068) (T19D12.6)
  Homologues of HSPG2(22-4391) = any of rig-5, HSPG2(22-4391) (ttn-1), lad-2
  DGC complex:laminins:F-actin = complex of F-actin (all), DGC complex:laminins
  DGC complex:laminins = complex of DGC, Ghost homologue of Laminins
  DGC complex:laminins:F-actin:AGRN,HSPG2 = complex of AGRN, HSPG2, DGC complex:laminins:F-actin
PMID: 8627307, 8043271, 8607994, 7945186, 9865703, 10022829, 16968749, 9652404, 9791728, 8205616, 8325873

Participating genes (13): T19D12.6, dgn-1, dyb-1, dys-1, itx-1, lad-2, rig-5, sgca-1, sgcb-1, sgn-1, stn-1, stn-2, ttn-1

Pathway: Formation of the dystrophin-glycoprotein complex (DGC)
Reactome R-CEL-9913351

Part of: Non-integrin membrane-ECM interactions

PMID: 22007139, 36168044, 28464259, 11003781, 22626542, 29068540, 9146999